Organism: Chenopodium quinoa
Source: MapMan bin assignment (PLAZA 5.0)

Genes assigned to this bin (6):
LOC110732441, AUR62018807, AUR62007229, AUR62007196, AUR62018771, LOC110730269

MapMan bin: RNA processing > mRNA silencing > transacting siRNA pathway > regulatory protein (CLSY3/4)
Identifier: 16.9.1.2
Parent bin: RNA processing > mRNA silencing > transacting siRNA pathway
